EMBL GEMs Endozoicomonas montiporae CL 33: Oxidative Phosphorylation
Organism: Endozoicomonas montiporae CL 33
29 reactions and 51 genes.
The model file names no subsystems; reactions are grouped by the subsystem or pathway that their identifiers have in BiGG, VMH, KEGG or MetaCyc, so a group may be only a fragment of its pathway.

- ADP [cytosol] + Phosphate [cytosol] + 4 H+ [periplasm] => ATP [cytosol] + 3 H+ [cytosol] + H2O [cytosol]. ATP synthase (four protons for one ATP) (periplasm) (EC 3.6.3.14), encoded by WP_034878941.1 and WP_034878942.1 and WP_034878943.1 and WP_034878944.1 and WP_034878945.1 and WP_034878946.1 and WP_034878947.1 and WP_034878948.1.
- 2 H+ [cytosol] + 0.5 O2 [cytosol] + Ubiquinol-8 [cytosol] => H2O [cytosol] + Ubiquinone-8 [cytosol] + 2 H+ [extracellular space]. Cytochrome oxidase bd (ubiquinol-8: 2 protons), encoded by WP_034873103.1 and WP_034873104.1.
- 2 H+ [cytosol] + 0.5 O2 [cytosol] + Ubiquinol-8 [cytosol] => H2O [cytosol] + Ubiquinone-8 [cytosol] + 2 H+ [periplasm]. Cytochrome oxidase bd (ubiquinol-8: 2 protons) (periplasm), encoded by WP_034873103.1 and WP_034873104.1.
- 4 H+ [cytosol] + 0.5 O2 [cytosol] + Ubiquinol-8 [cytosol] => H2O [cytosol] + Ubiquinone-8 [cytosol] + 4 H+ [periplasm]. Cytochrome oxidase bo3 (ubiquinol-8: 4 protons) (periplasm), encoded by WP_034872705.1 and WP_034872707.1 and WP_034872709.1 and WP_082211558.1.
- Glycerol 3-phosphate + Ubiquinone-8 => Dihydroxyacetone phosphate + Ubiquinol-8 in the cytosol. Glycerol-3-phosphate dehydrogenase (ubiquinone-8), encoded by WP_034877351.1 or (WP_034878568.1 and WP_034878569.1).
- Ubiquinone-8 [cytosol] + D-Glucose [periplasm] + H2O [periplasm] => Ubiquinol-8 [cytosol] + D-Gluconate [periplasm] + H+ [periplasm]. Glucose dehydrogenase (ubiquinone-8 as acceptor) (periplasm), encoded by WP_034877375.1.
- L-Lactate + Ubiquinone-8 => Pyruvate + Ubiquinol-8 in the cytosol. L-Lactate dehydrogenase (ubiquinone) (EC 1.1.2.3), encoded by WP_034879437.1.
- H+ + Nicotinamide adenine dinucleotide - reduced + Ubiquinone-8 => Nicotinamide adenine dinucleotide + Ubiquinol-8 in the cytosol. NADH dehydrogenase (ubiquinone-8 ), encoded by WP_034878044.1.
- H+ + Nicotinamide adenine dinucleotide phosphate - reduced + Ubiquinone-8 => Nicotinamide adenine dinucleotide phosphate + Ubiquinol-8 in the cytosol. NADPH Quinone Reductase (Ubiquinone-8), encoded by WP_034874694.1 or WP_034877845.1.
- Nicotinamide adenine dinucleotide + Nicotinamide adenine dinucleotide phosphate - reduced => Nicotinamide adenine dinucleotide - reduced + Nicotinamide adenine dinucleotide phosphate in the cytosol. NAD transhydrogenase (EC 1.6.1.3), encoded by WP_034872684.1 or (WP_034876204.1 and WP_034879452.1) or (WP_034879451.1 and WP_034879452.1).
- 5 H+ + 3 Nicotinamide adenine dinucleotide - reduced + Nitrite => 2 H2O + 3 Nicotinamide adenine dinucleotide + Ammonium in the cytosol. Nitrite Reductase (NADH) (EC 1.7.1.4), encoded by WP_034875381.1 and WP_051789650.1.
- H+ + Nicotinamide adenine dinucleotide phosphate - reduced + Ubiquinone => Nicotinamide adenine dinucleotide phosphate + Ubiquinol in the cytosol. QRr, encoded by WP_034876744.1.
- Nicotinamide adenine dinucleotide - reduced [cytosol] + Nicotinamide adenine dinucleotide phosphate [cytosol] + 2 H+ [extracellular space] => 2 H+ [cytosol] + Nicotinamide adenine dinucleotide [cytosol] + Nicotinamide adenine dinucleotide phosphate - reduced [cytosol]. NAD(P) transhydrogenase (EC 1.6.1.1), encoded by WP_034876204.1 and WP_034879452.1.
- Nicotinamide adenine dinucleotide - reduced [cytosol] + Nicotinamide adenine dinucleotide phosphate [cytosol] + 2 H+ [periplasm] => 2 H+ [cytosol] + Nicotinamide adenine dinucleotide [cytosol] + Nicotinamide adenine dinucleotide phosphate - reduced [cytosol]. NAD(P) transhydrogenase (periplasm) (EC 1.6.1.1), encoded by (WP_034876204.1 and WP_034879452.1) or (WP_034879451.1 and WP_034879452.1).
- H+ + Nicotinamide adenine dinucleotide phosphate - reduced + Oxidized thioredoxin => Nicotinamide adenine dinucleotide phosphate + Reduced thioredoxin in the cytosol. Thioredoxin reductase (NADPH) (EC 1.8.1.9), encoded by WP_034872344.1 or WP_034876323.1 or (WP_034876323.1 and WP_034879077.1).
- 2 H+ [cytosol] + 2 Ferricytochrome c [cytosol] + Ubiquinol [cytosol] => 2 H+ [extracellular space] + 2 Ferrocytochrome c C42H53FeN8O6S2 [cytosol] + Ubiquinone [cytosol]. CYO1a, no gene assigned.
- 0.5 O2 + 2 Ferrocytochrome c C42H53FeN8O6S2 => H2O + 2 Ferricytochrome c in the cytosol. CYO1b, encoded by (WP_034876998.1 and WP_034877000.1 and WP_034877002.1 and WP_034877584.1) or (WP_034879025.1 and WP_034879026.1 and WP_051790574.1 and WP_061509237.1).
- 2 H+ [cytosol] + Ubiquinol-8 [cytosol] + 2 Ferricytochrome c [cytosol] => Ubiquinone-8 [cytosol] + 2 H+ [periplasm] + 2 Ferrocytochrome c C42H53FeN8O6S2 [cytosol]. CYO1 KT, encoded by WP_034876374.1 and WP_034876391.1 and WP_034877455.1.
- 2 H+ [cytosol] + Menaquinol 8 [cytosol] + 0.5 O2 [cytosol] => H2O [cytosol] + Menaquinone 8 [cytosol] + 2 H+ [periplasm]. Cytochrome oxidase bd (menaquinol-8: 2 protons) (periplasm), encoded by WP_034873103.1 and WP_034873104.1.
- Glycerol 3-phosphate + Menaquinone 8 => Dihydroxyacetone phosphate + Menaquinol 8 in the cytosol. Glycerol-3-phosphate dehydrogenase (menaquinone-8), encoded by WP_034878568.1 and WP_034878569.1.
- Menaquinol 8 [cytosol] + Tetrathionate [periplasm] => Menaquinone 8 [cytosol] + 2 H+ [periplasm] + 2 Thiosulfate [periplasm]. Tetrathionate Dehydrogenase menaquinone 8  periplasm, no gene assigned.
- L-Lactate + Menaquinone 8 => Menaquinol 8 + Pyruvate in the cytosol. L-Lactate dehydrogenase (menaquinone) (EC 1.1.2.3), encoded by WP_034879437.1.
- H+ + Menaquinone 8 + Nicotinamide adenine dinucleotide phosphate - reduced => Menaquinol 8 + Nicotinamide adenine dinucleotide phosphate in the cytosol. NADPH Quinone Reductase (Menaquinone-8), encoded by WP_034874694.1.
- 2-Demethylmenaquinol 8 [cytosol] + Dimethyl sulfoxide [periplasm] => 2-Demethylmenaquinone 8 [cytosol] + Dimethyl sulfide [periplasm] + H2O [periplasm]. Dimethyl sulfoxide reductase (Demethylmenaquinol 8) (periplasm), no gene assigned.
- 2-Demethylmenaquinone 8 + Glycerol 3-phosphate => 2-Demethylmenaquinol 8 + Dihydroxyacetone phosphate in the cytosol. Glycerol-3-phosphate dehydrogenase (demethylmenaquinone-8) (EC 1.1.99.5), encoded by WP_034878568.1 and WP_034878569.1.
- 2-Demethylmenaquinol 8 [cytosol] + H+ [periplasm] + Trimethylamine N-oxide [periplasm] => 2-Demethylmenaquinone 8 [cytosol] + H2O [periplasm] + Trimethylamine [periplasm]. Trimethylamine N-oxide reductase (demethylmenaquinol 8) (periplasm), no gene assigned.
- 2-Demethylmenaquinone 8 + H+ + Nicotinamide adenine dinucleotide phosphate - reduced => 2-Demethylmenaquinol 8 + Nicotinamide adenine dinucleotide phosphate in the cytosol. NADPH Quinone Reductase (2-Demethylmenaquinone-8), encoded by WP_034874694.1.
- Fumarate + Ubiquinol-8 => Ubiquinone-8 + Succinate in the cytosol. Fumarate reductase, encoded by WP_034875999.1 and WP_034876002.1 and WP_034876008.1 and WP_051789933.1.
- Ubiquinone-8 + Succinate => Fumarate + Ubiquinol-8 in the cytosol. Succinate dehydrogenase (irreversible), encoded by WP_034874202.1 and WP_034874203.1 and WP_034874204.1 and WP_034874206.1.

Genes: WP_034878941.1, WP_034878942.1, WP_034878943.1, WP_034878944.1, WP_034878945.1, WP_034878946.1, WP_034878947.1, WP_034878948.1, WP_034876998.1, WP_034877000.1, WP_034877002.1, WP_034877584.1, WP_034879025.1, WP_034879026.1, WP_051790574.1, WP_061509237.1, WP_034876374.1, WP_034876391.1, WP_034877455.1, WP_034873103.1, WP_034873104.1, WP_034872705.1, WP_034872707.1, WP_034872709.1, WP_082211558.1, WP_034875999.1, WP_034876002.1, WP_034876008.1, WP_051789933.1, WP_034877351.1, WP_034878568.1, WP_034878569.1, WP_034877375.1, WP_034879437.1, WP_034878044.1, WP_034874694.1, WP_034877845.1, WP_034872684.1, WP_034876204.1, WP_034879452.1, WP_034879451.1, WP_034875381.1, WP_051789650.1, WP_034876744.1, WP_034874202.1, WP_034874203.1, WP_034874204.1, WP_034874206.1, WP_034872344.1, WP_034876323.1, WP_034879077.1